# Protein biosynthesis > mRNA quality control > NMD Nonsense-Mediated Decay > co-effector protein (UPF2)

Organism: Hordeum vulgare
Source: MapMan bin assignment (PLAZA 5.0)

Genes assigned to this bin (2):
- Horvu_MOREX_2H01G546400
- Horvu_MOREX_6H01G349800

Identifier: 17.3.2.4
Parent bin: Protein biosynthesis > mRNA quality control > NMD Nonsense-Mediated Decay
